Organism: Paracoccus sulfuroxidans. Proteins placed by automatic annotation (unreviewed entries).

Other members. Genes: lspA (IQ24_02385, A0A562NM29)

Pathway: lipoprotein biosynthesis (signal peptide cleavage) (protein modification) in Paracoccus sulfuroxidans.
